Protein glycosylation in Actinomadura pelletieri DSM 43383

Class: Protein modification. Proteins placed by automatic annotation (unreviewed entries).

Other members. Genes: BZB76_4923 (A0A495QIZ8)
